Coenzyme metabolism > tetrapyrrol biosynthesis > uroporphyrinogen III formation > porphobilinogen synthase
Brassica oleracea, MapMan bin assignment (PLAZA 5.0)

Identifier: 7.12.2.1
Parent bin: Coenzyme metabolism > tetrapyrrol biosynthesis > uroporphyrinogen III formation

Genes assigned to this bin (2):
- BolC6t35193H
- BolC6t39425H
